A pathway in Sus scrofa.

Steps of the pathway:
- Strand invasion leads to RAD54B

Also drawn, without a connecting line: ATM; RPA1; RAD51; BRCA2; RAD52

Gene products (13): POLD3, RAD51, BRCA2, RPA1, NBN, RAD52, POLD4, ATM, RAD54B, MRE11, POLD1, POLD2, RAD50

This is the pathway: Homologous recombination
Organism: Sus scrofa. WikiPathways WP186.
This pathway was inferred from Homo sapiens pathway WP186.gpml (WP186_r142015) with a 100.0% conversion rate.
Classified as: homologous recombination pathway of double-strand break repair

Homologous recombination, also known as general recombination, is a type of genetic recombination in which nucleotide sequences are exchanged between two similar or identical strands of DNA.

Source: Wikipedia

Proteins on this pathway have targeted assays available via the CPTAC Assay Portal

Diagram labels: Damaged chromatid; Sister chromatid; Pol-delta
References:
- Bruce Alberts et al. (2002) Molecular Biology of the Cell, 4th edition http://www.ncbi.nlm.nih.gov/bookshelf/br.fcgi?book=mboc4&part=A747#A845. ISBN 0-8153-3577-6